A KEGG organism pathway
Organism: Umezawaea sp. Da 62-37 (Prokaryotes > Bacteria > Actinomycetota > Umezawaea)
Genes are placed on KEGG's reference pathway by orthology. The organism may not use every step.

Reaction sequence 1:
1) D-Fructose 6-phosphate <=> D-Mannose 6-phosphate. D-Mannose 6-phosphate <=> D-Fructose 6-phosphate (R00772, EC 5.3.1.8). Catalysed by mannose-6-phosphate isomerase: RM788_17910, manA (RM788_20655).
2) D-Mannose 6-phosphate <=> D-Mannose 1-phosphate (R01818, EC 5.4.2.8). Catalysed by phosphomannomutase: RM788_20670, RM788_21090.
3) D-Mannose 1-phosphate => GDP-mannose. GTP + D-Mannose 1-phosphate <=> Diphosphate + GDP-mannose (R00885, EC 2.7.7.13). Catalysed by mannose-1-phosphate guanylyltransferase: RM788_20720.

Further reactions:
- D-Fructose => D-Fructose 6-phosphate. ATP + D-Fructose <=> ADP + D-Fructose 6-phosphate (R00760, EC 2.7.1.4). Catalysed by fructokinase: RM788_28170.
- D-Fructose 6-phosphate => D-Fructose 1,6-bisphosphate. ATP + D-Fructose 6-phosphate <=> ADP + D-Fructose 1,6-bisphosphate (R00756, EC 2.7.1.11). Catalysed by ATP-dependent phosphofructokinase / diphosphate-dependent phosphofructokinase: RM788_36065.
- D-Fructose 1,6-bisphosphate => D-Fructose 6-phosphate. D-Fructose 1,6-bisphosphate + H2O <=> D-Fructose 6-phosphate + Orthophosphate (R00762, EC 3.1.3.11). Catalysed by fructose-1,6-bisphosphatase II: glpX (RM788_29610).
- D-Fructose 6-phosphate <=> D-Fructose 1,6-bisphosphate. Diphosphate + D-Fructose 6-phosphate <=> Orthophosphate + D-Fructose 1,6-bisphosphate (R00764, EC 2.7.1.90). Catalysed by ATP-dependent phosphofructokinase / diphosphate-dependent phosphofructokinase: RM788_36065.
- D-Fructose 1,6-bisphosphate <=> D-Glyceraldehyde 3-phosphate. D-Fructose 1,6-bisphosphate <=> Glycerone phosphate + D-Glyceraldehyde 3-phosphate (R01068, EC 4.1.2.13). Catalysed by fructose-bisphosphate aldolase, class II: RM788_08360, fbaA (RM788_24120).
- D-Glyceraldehyde 3-phosphate <=> Glycerone phosphate (R01015, EC 5.3.1.1). Catalysed by triosephosphate isomerase (TIM): tpiA (RM788_39685).
- D-Fructose 1-phosphate <=> Glycerone phosphate + D-Glyceraldehyde (R02568, EC 4.1.2.13). Catalysed by fructose-bisphosphate aldolase, class II: RM788_08360, fbaA.
- 1,4-beta-D-Mannan => D-Mannose. 1,4-beta-D-Mannan + (n-1) H2O <=> n D-Mannose (R01332, EC 3.2.1.78). Catalysed by mannan endo-1,4-beta-mannosidase: RM788_07720, RM788_41840.
- Fructan => D-Fructose. Fructan(n+1) + H2O <=> D-Fructose + Fructan(n) (R00879, EC 3.2.1.80). Catalysed by fructan beta-fructosidase: RM788_51290.
- L-Rhamnose <=> L-Rhamnulose (R02437, EC 5.3.1.14). Catalysed by L-rhamnose isomerase / sugar isomerase: rhaI (RM788_41690).
- L-Rhamnulose => L-Rhamnulose 1-phosphate. ATP + L-Rhamnulose <=> ADP + L-Rhamnulose 1-phosphate (R03014, EC 2.7.1.5). Catalysed by rhamnulokinase: RM788_51510.
- alpha-D-Glucose <=> D-Fructose (R00878, EC 5.3.1.5). Catalysed by xylose isomerase: xylA (RM788_12755).
- D-Sorbitol => alpha-D-Glucose. D-Sorbitol + Oxygen <=> alpha-D-Glucose + Hydrogen peroxide (R11620, EC 1.1.3.41). Catalysed by alditol oxidase: RM788_11605.
- D-Allose 6-phosphate <=> D-Allulose 6-phosphate (R09030, EC 5.3.1.6). Catalysed by ribose 5-phosphate isomerase B: RM788_34250.
- L-Fucose => L-Fucono-1,5-lactone. L-Fucose + NAD+ <=> L-Fucono-1,5-lactone + NADH + H+ (R08926, EC 1.1.1.122). Catalysed by D-threo-aldose 1-dehydrogenase: RM788_27405.
- L-Fucono-1,5-lactone => L-Fuconate. L-Fucono-1,5-lactone + H2O <=> L-Fuconate (R10689, EC 3.1.1.120). Catalysed by L-fucono-1,5-lactonase: RM788_27410.
- L-Fuconate => 2-Dehydro-3-deoxy-L-fuconate. L-Fuconate <=> 2-Dehydro-3-deoxy-L-fuconate + H2O (R03688, EC 4.2.1.68). Catalysed by L-fuconate dehydratase: RM788_27395.
- D-Mannitol 1-phosphate <=> Mannitol. D-Mannitol 1-phosphate + H2O <=> Mannitol + Orthophosphate (R02167, EC 3.1.3.22). Catalysed by mannitol-1-/sugar-/sorbitol-6-phosphatase: RM788_11630.
- Mannitol => D-Mannitol 1-phosphate. Protein N(pi)-phospho-L-histidine + Mannitol <=> Protein histidine + D-Mannitol 1-phosphate (R02704, EC 2.7.1.197). Catalysed by mannitol PTS system EIICBA or EIICB component: RM788_02480.

Name of this pathway: Fructose and mannose metabolism - Umezawaea sp. Da 62-37
KEGG pathway ume00051
Class: Metabolism > Carbohydrate metabolism

Modules complete in this genome:
- GDP-Man biosynthesis, Fru-6P => GDP-Man (M01000)
